Organism: Flavobacterium luteum. Proteins placed by automatic annotation (unreviewed entries).

Member: glutathione gamma-glutamate hydrolase (EC 3.4.19.13); gamma-glutamyltransferase (EC 2.3.2.2). Genes: ggt (F6464_03710, A0A7J5AL32)
  glutathione + H2O = L-cysteinylglycine + L-glutamate [RHEA:28807]
  an N-terminal (5-L-glutamyl)-[peptide] + an alpha-amino acid = 5-L-glutamyl amino acid + an N-terminal L-alpha-aminoacyl-[peptide] [RHEA:23904]
  an S-substituted glutathione + H2O = an S-substituted L-cysteinylglycine + L-glutamate [RHEA:59468]

Pathway: glutathione metabolism (sulfur metabolism) in Flavobacterium luteum.
